# GDF9
Organism: Macaca mulatta

Receptors in cell-cell communication lists:
1. ACVRL1: listed by ConnectomeDB2025; inferred from the human pair; PMID 14684852
2. BMPR2: listed by ConnectomeDB2025; inferred from the human pair; PMID 12135884
3. TGFBR1: listed by ConnectomeDB2025; inferred from the human pair; PMID 14684852